A KEGG organism pathway
Organism: Mycolicibacterium gilvum PYR-GCK (Prokaryotes > Bacteria > Actinomycetota > Mycolicibacterium)
Derived from the reference map by orthology, which does not show that the pathway is active here.

Reactions:
* D-Arginine => D-Ornithine. D-Arginine + H2O <=> D-Ornithine + Urea (R02458, EC 3.5.3.10). Catalysed by guanidinobutyrase / D-arginase: Mflv_0797.
* L-Alanine <=> D-Alanine (R00401, EC 5.1.1.1). Catalysed by alanine racemase: Mflv_4934.
* D-Alanine => D-Alanyl-D-alanine. ATP + 2 D-Alanine <=> ADP + Orthophosphate + D-Alanyl-D-alanine (R01150, EC 6.3.2.4). Catalysed by D-alanine-D-alanine ligase: Mflv_4219.
* D-Glutamine => D-Glutamate. D-Glutamine + H2O <=> D-Glutamate + Ammonia (R01579, EC 3.5.1.2). Catalysed by glutaminase: Mflv_2331; phosphoribosylformylglycinamidine synthase subunit PurQ / glutaminase: Mflv_1625.
* D-Glutamate => UDP-N-acetylmuramoyl-L-alanyl-D-glutamate. ATP + UDP-N-acetylmuramoyl-L-alanine + D-Glutamate <=> ADP + Orthophosphate + UDP-N-acetylmuramoyl-L-alanyl-D-glutamate (R02783, EC 6.3.2.9). Catalysed by UDP-N-acetylmuramoylalanine--D-glutamate ligase: Mflv_2986.
* N-Acetyl-D-glutamate <=> N-Acetyl-L-glutamate (R13097, EC 5.1.1.25). Catalysed by L-Ala-D/L-Glu epimerase / N-acetyl-D-glutamate racemase: Mflv_1357.
* L-Glutamate <=> D-Glutamate (R00260, EC 5.1.1.3). Catalysed by glutamate racemase: Mflv_2356.
* D-Phenylalanine => Phenylpyruvate. D-Phenylalanine + H2O + Quinone <=> Phenylpyruvate + Ammonia + Hydroquinone (R01374, EC 1.4.5.1). Catalysed by D-amino-acid dehydrogenase: Mflv_0955.
* LL-2,6-Diaminoheptanedioate <=> meso-2,6-Diaminoheptanedioate (R02735, EC 5.1.1.7). Catalysed by diaminopimelate epimerase: Mflv_3961.
* meso-2,6-Diaminoheptanedioate => L-Lysine. meso-2,6-Diaminoheptanedioate <=> L-Lysine + CO2 (R00451, EC 4.1.1.20). Catalysed by diaminopimelate decarboxylase: Mflv_2297.

The pathway described above: D-Amino acid metabolism - Mycolicibacterium gilvum PYR-GCK
KEGG pathway mgi00470
Class: Metabolism > Metabolism of other amino acids
